Dimethyl Sulfoxide Electron Transfer (SMP0465509)

Organism: Campylobacter gracilis RM3268
Category: Metabolite Pathway / Metabolic
Propagated by homology from SMP0001906

Summary
The pathway can start in various spots. First step in this case starts with NADH interacting with a menaquinone oxidoreductase resulting in the release of a NADH and a hydrogen Ion, at the same time in the inner membrane a menaquinone interacts with 2 electrons and 2 hydrogen ions thus releasing a menaquinol. This allows for 4 hydrogen ions to be transferred from the cytosol to the periplasmic space. The menaquinol then interacts with a dimethyl sulfoxide reductase resulting in the release of 2 hydrogen ion and 2 electrons. At the same time dimethyl sulfoxide and 2 hydrogen ions interact with the enzyme resulting in the release of a dimethyl sulfide and a water molecule, this reaction happening in the periplasmic space. The second set of reactions starts with a hydrogen interacting with a menaquinone oxidoreductase resulting in the release of two electrons being released into the inner membrane which then react with with 2 hydrogen ion and a menaquinone to produce a menaquinol. This menaquinol then reacts with a trimethylamine N-oxide reductase following the same steps as mentioned before. The third set of reactions starts with with formate interacting with a formate dehydrogenase-O resulting in a release of carbon dioxide and a hydrogen ion, this releases 2 electrons that interact with a menaquinone and two hydrogen ions. This releases a menaquinol which then reacts with a trimethylamine N-oxide reductase following the same steps as mentioned before

Compounds and other labels in the diagram
4Fe-4S; Carbon dioxide; Dimethylsulfide; Dimethyl sulfoxide; Electron; Formic acid; Guanine; Hydrogen Ion; Menaquinol 8; menaquinone-8; Molybdopterin; NAD; NADH; NAD  H+; Protein; ubiquinone; Water